Carbon fixation in photosynthetic organisms - Pseudomonas paraeruginosa PA7
KEGG pathway pap00710
Organism: Pseudomonas paraeruginosa PA7 (Prokaryotes > Bacteria > other Gammaproteobacteria > Pseudomonas)
Derived from the reference map by orthology, which does not show that the pathway is active here.
Class: Metabolism > Energy metabolism

## Reductive pentose phosphate cycle (Calvin cycle) (module M00165, partly present)
Step 1: CO2 + D-Ribulose 1,5-bisphosphate => 3-Phospho-D-glycerate. Reaction R00024. No gene is listed for this step.
Step 2: 3-Phospho-D-glycerate => 3-Phospho-D-glyceroyl phosphate. ATP + 3-Phospho-D-glycerate <=> ADP + 3-Phospho-D-glyceroyl phosphate (R01512, EC 2.7.2.3). Catalysed by phosphoglycerate kinase: pgk (PSPA7_0655).
Step 3: 3-Phospho-D-glyceroyl phosphate => D-Glyceraldehyde 3-phosphate. D-Glyceraldehyde 3-phosphate + Orthophosphate + NAD+ <=> 3-Phospho-D-glyceroyl phosphate + NADH + H+ (R01061, EC 1.2.1.12). Catalysed by glyceraldehyde 3-phosphate dehydrogenase (phosphorylating): gap (PSPA7_1932), PSPA7_2158.
Step 4: D-Glyceraldehyde 3-phosphate <=> Glycerone phosphate (R01015, EC 5.3.1.1). Catalysed by triosephosphate isomerase (TIM): tpiA (PSPA7_5468).
Step 5: D-Glyceraldehyde 3-phosphate + Glycerone phosphate => D-Fructose 1,6-bisphosphate. D-Fructose 1,6-bisphosphate <=> Glycerone phosphate + D-Glyceraldehyde 3-phosphate (R01068, EC 4.1.2.13). Catalysed by fructose-bisphosphate aldolase, class II: fba (PSPA7_0658).
Step 6: D-Fructose 1,6-bisphosphate => D-Fructose 6-phosphate. D-Fructose 1,6-bisphosphate + H2O <=> D-Fructose 6-phosphate + Orthophosphate (R00762, EC 3.1.3.11). Catalysed by fructose-1,6-bisphosphatase I: fbp (PSPA7_5843).
Step 7: D-Fructose 6-phosphate + D-Glyceraldehyde 3-phosphate <=> D-Erythrose 4-phosphate + D-Xylulose 5-phosphate (R01067, EC 2.2.1.1). Catalysed by transketolase: tkt (PSPA7_0651).
Step 8: D-Erythrose 4-phosphate + Glycerone phosphate => Sedoheptulose 1,7-bisphosphate. Sedoheptulose 1,7-bisphosphate <=> Glycerone phosphate + D-Erythrose 4-phosphate (R01829, EC 4.1.2.13). Catalysed by fructose-bisphosphate aldolase, class II: fba.
Step 9: From the product of step 7: D-Erythrose 4-phosphate + D-Fructose 6-phosphate => Sedoheptulose 7-phosphate + D-Glyceraldehyde 3-phosphate. Sedoheptulose 7-phosphate + D-Glyceraldehyde 3-phosphate <=> D-Erythrose 4-phosphate + D-Fructose 6-phosphate (R08575, EC 2.2.1.2). Catalysed by transaldolase: tal (PSPA7_2361).
Step 10: From the product of step 8: Sedoheptulose 1,7-bisphosphate => Sedoheptulose 7-phosphate. Reaction R01845. No gene is listed for this step.
Step 11: Sedoheptulose 7-phosphate + D-Glyceraldehyde 3-phosphate <=> D-Ribose 5-phosphate + D-Xylulose 5-phosphate (R01641, EC 2.2.1.1). Catalysed by transketolase: tkt.
Step 12: D-Ribose 5-phosphate <=> D-Ribulose 5-phosphate (R01056, EC 5.3.1.6). Catalysed by ribose 5-phosphate isomerase A: rpiA (PSPA7_0422).
Step 13: From the product of step 11: D-Xylulose 5-phosphate => D-Ribulose 5-phosphate. D-Ribulose 5-phosphate <=> D-Xylulose 5-phosphate (R01529, EC 5.1.3.1). Catalysed by ribulose-phosphate 3-epimerase: rpe (PSPA7_0751).
Step 14: D-Ribulose 5-phosphate => D-Ribulose 1,5-bisphosphate. Reaction R01523. No gene is listed for this step.

## C4-dicarboxylic acid cycle, phosphoenolpyruvate carboxykinase type (module M00170, partly present)
Step 1: Phosphoenolpyruvate => Oxaloacetate. Orthophosphate + Oxaloacetate <=> H2O + Phosphoenolpyruvate + CO2 (R00345, EC 4.1.1.31). Catalysed by phosphoenolpyruvate carboxylase: ppc (PSPA7_1451).
Step 2: Oxaloacetate <=> L-Aspartate. Reaction R00355. No gene is listed for this step.
Step 3: L-Aspartate <=> Oxaloacetate. Reaction R00355. No gene is listed for this step.
Step 4: Oxaloacetate => Phosphoenolpyruvate. ATP + Oxaloacetate <=> ADP + Phosphoenolpyruvate + CO2 (R00341, EC 4.1.1.49). Catalysed by phosphoenolpyruvate carboxykinase (ATP): pckA (PSPA7_5935).

## Further reactions
(S)-Malate <=> Pyruvate + CO2. (S)-Malate + NADP+ <=> Pyruvate + CO2 + NADPH + H+ (R00216, EC 1.1.1.40). Catalysed by malate dehydrogenase (oxaloacetate-decarboxylating)(NADP+): PSPA7_5783.
